Perturbed thyroid hormone homeostasis leading to developmental neurotoxicity
Gallus gallus pathway, WikiPathways WP5517
This pathway was inferred from Homo sapiens pathway WP5517.gpml (WP5517_r138127) with a 100.0% conversion rate.
Classified as: neurodevelopmental disorder pathway; neuron; oligodendrocyte

The Adverse Outcome Pathway (AOP) for thyroid hormone-mediated neurodevelopmental adversities describes how disruptions in thyroid hormone homeostasis lead to impaired neurodevelopment. It begins with molecular initiating events (MIEs) such as altered thyroid hormone transport, metabolism, or receptor signaling, affecting key players like MCT8 (SLCO1A2), OATP1C1 (SLCO1C1), and thyroid hormone receptors (TRα1). These disruptions impair cellular processes essential for neurodevelopment, including myelination, synaptogenesis, and neural network formation, particularly in astrocytes, neurons, and oligodendrocytes. As a result, key events (KEs) such as reduced thyroid hormone availability in the brain, altered neuronal differentiation, and impaired synaptic function occur, ultimately leading to adverse outcomes like cognitive deficits and neurodevelopmental disorders.

How the pathway is wired (the order is not curated; it follows the arrows of the diagram):
1. Decreased T3/T4 availability -> Decreased membrane transport of T3
2. Decreased membrane transport of T3 -> Reduced levels of intracellular T3
3. Decreased membrane transport of T3 is linked to SLCO1A2
4. Decreased membrane transport of T3 is linked to SLCO1C1
5. Decreased membrane transport of T3 is linked to SLCO3A1
6. Decreased membrane transport of T3 is linked to SLCO4A1
7. Decreased membrane transport of T3 is linked to SLC7A5
8. Decreased membrane transport of T3 is linked to SLC7A8
9. Decreased membrane transport of T3 is linked to SLC16A2
10. Decreased membrane transport of T3 is linked to SLC16A10
11. Reduced levels of intracellular T3 -> Reduced activation TRa1
12. Reduced activation TRa1 -> Reduced levels of BDNF
13. Reduced levels of BDNF -> Decreased synaptogenesis
14. Decreased synaptogenesis -> Decreased network formation
15. Decreased network formation -> Decreased cognition
16. Reduced activation TRa1 -> Decreased cell proliferation
17. Reduced activation TRa1 -> Altered myelin gene expression
18. Decreased cell proliferation -> Hypomyelination
19. Hypomyelination -> Decreased axon insulation
20. Hypomyelination is linked to [Oligodendrocyte specification and differentiation, leading to myelin components for CNS]
21. Decreased axon insulation -> Decreased neural network communication
22. Decreased neural network communication -> Abnormal white matter
23. Abnormal white matter -> Decreased cognition
24. Abnormal white matter -> Decreased motor function
25. Altered myelin gene expression -> Hypomyelination
26. [BDNF signaling pathway] is linked to Reduced levels of BDNF
27. [Hippocampal synaptogenesis and neurogenesis] is linked to Decreased synaptogenesis
28. [Cell cycle] is linked to Decreased cell proliferation
29. [Oligodendrocyte specification and differentiation, leading to myelin components for CNS] is linked to Altered myelin gene expression

Members (8): SLC16A2, SLCO1C1, SLCO3A1, SLCO4A1, SLCO1A2, SLC7A5, SLC7A8, SLC16A10

Linked pathways: Hippocampal synaptogenesis and neurogenesis; BDNF signaling pathway; Oligodendrocyte specification and differentiation, leading to myelin components for CNS; Cell cycle
Diagram labels: Neuron; Oligodendrocyte
References:
- Dierichs NTOM et al. (2025) Mechanisms of developmental neurotoxicity mediated by perturbed thyroid hormone homeostasis in the brain: an adverse outcome pathway network. Crit Rev Toxicol. PMID 40062460